MapMan bin: Multi-process regulation > Programmed Cell Death (PCD) system > vacuole-mediated cell death > metacaspase-like regulator (MCP2)
Species: Oryza sativa Kitaake
Database: MapMan bin assignment (PLAZA 5.0)
Identifier: 27.2.4.3
Parent bin: Multi-process regulation > Programmed Cell Death (PCD) system > vacuole-mediated cell death

Genes assigned to this bin (3):
- OsKitaake01g364900
- OsKitaake05g199100
- OsKitaake05g199200
